EMBL GEMs Pseudoalteromonas phenolica KCTC 12086: Threonine and Lysine Metabolism
Organism: Pseudoalteromonas phenolica KCTC 12086
13 reactions and 21 genes.
The model file names no subsystems; reactions are grouped by the subsystem or pathway that their identifiers have in BiGG, VMH, KEGG or MetaCyc, so a group may be only a fragment of its pathway.

1. Aspartate kinase, EC 2.7.2.4
   L-Aspartate + ATP <-> 4-Phospho-L-aspartate + ADP  (cytosol)
   Genes: WP_058029668.1 or WP_058030854.1 or WP_058031141.1 or WP_058031815.1

2. Aspartate-semialdehyde dehydrogenase, EC 1.2.1.11
   L-Aspartate 4-semialdehyde + NADP+ + Phosphate <-> 4-Phospho-L-aspartate + H+ + NADPH  (cytosol)
   Genes: WP_058030247.1 or WP_058032530.1

3. L-allo-threonine dehydrogenase, EC 1.1.1.381
   L-Allo-threonine + NADP+ <-> L-2-Amino-3-oxobutanoate + H+ + NADPH  (cytosol)
   Genes: WP_058031535.1

4. Homoserine dehydrogenase (NADPH), EC 1.1.1.3
   L-Homoserine + NADP+ <-> L-Aspartate 4-semialdehyde + H+ + NADPH  (cytosol)
   Genes: WP_058030854.1 or WP_058031141.1

5. Dihydrodipicolinate synthase
   L-Aspartate 4-semialdehyde + Pyruvate -> 2,3-Dihydrodipicolinate + H+ + 2 H2O  (cytosol)
   Genes: WP_058029770.1 or WP_058031269.1 or WP_058032462.1

6. Dihydrodipicolinate reductase (NADPH), EC 1.3.1.26
   2,3-Dihydrodipicolinate + H+ + NADPH -> NADP+ + 2,3,4,5-Tetrahydrodipicolinate  (cytosol)
   Genes: WP_058030559.1

7. Tetrahydrodipicolinate succinylase, EC 2.3.1.117
   H2O + Succinyl-CoA + 2,3,4,5-Tetrahydrodipicolinate -> CoA + N-Succinyl-2-L-amino-6-oxoheptanedioate  (cytosol)
   Genes: WP_058030526.1

8. Succinyldiaminopimelate transaminase, EC 2.6.1.17
   2-Oxoglutarate + N-Succinyl-LL-2,6-diaminoheptanedioate <-> L-Glutamate + N-Succinyl-2-L-amino-6-oxoheptanedioate  (cytosol)
   Genes: WP_058031124.1 or WP_058032469.1

9. Homoserine kinase, EC 2.7.1.39
   ATP + L-Homoserine -> ADP + H+ + O-Phospho-L-homoserine  (cytosol)
   Genes: WP_058030853.1

10. Threonine synthase, EC 4.2.3.1
   H2O + O-Phospho-L-homoserine -> Phosphate + L-Threonine  (cytosol)
   Genes: WP_058030852.1

11. Succinyl-diaminopimelate desuccinylase, EC 3.5.1.18
   H2O + N-Succinyl-LL-2,6-diaminoheptanedioate -> LL-2,6-Diaminoheptanedioate + Succinate  (cytosol)
   Genes: WP_058029598.1 or WP_058031100.1

12. Diaminopimelate epimerase, EC 5.1.1.7
   LL-2,6-Diaminoheptanedioate <-> Meso-2,6-Diaminoheptanedioate  (cytosol)
   Genes: WP_058028355.1

13. Diaminopimelate decarboxylase, EC 4.1.1.20
   Meso-2,6-Diaminoheptanedioate + H+ -> CO2 + L-Lysine  (cytosol)
   Genes: WP_058028357.1 or WP_058031271.1

Genes: WP_058030247.1, WP_058032530.1, WP_058029668.1, WP_058030854.1, WP_058031141.1, WP_058031815.1, WP_058031535.1, WP_058028357.1, WP_058031271.1, WP_058028355.1, WP_058030559.1, WP_058029770.1, WP_058031269.1, WP_058032462.1, WP_058030853.1, WP_058029598.1, WP_058031100.1, WP_058031124.1, WP_058032469.1, WP_058030526.1, WP_058030852.1